Protoporphyrin-IX biosynthesis in Microlunatus parietis

Class: Porphyrin-containing compound metabolism. Proteins placed by automatic annotation (unreviewed entries).

Sub-pathway: 5-aminolevulinate from L-glutamyl-tRNA(Glu)
Step 1 of 2: glutamyl-tRNA reductase (EC 1.2.1.70). Genes: hemA (BKA15_004532, A0A7Y9IAB5)
  (S)-4-amino-5-oxopentanoate + tRNA(Glu) + NADP(+) = L-glutamyl-tRNA(Glu) + NADPH + H(+) [RHEA:12344]
Step 2 of 2: glutamate-1-semialdehyde 2,1-aminomutase (EC 5.4.3.8). Genes: hemL (BKA15_004536, A0A7Y9IAN8)
  (S)-4-amino-5-oxopentanoate = 5-aminolevulinate [RHEA:14265]

Sub-pathway: coproporphyrinogen-III from 5-aminolevulinate
Step 1 of 4: porphobilinogen synthase (EC 4.2.1.24). Genes: BKA15_004535 (A0A7Y9IAY3)
  2 5-aminolevulinate = porphobilinogen + 2 H2O + H(+) [RHEA:24064]
Step 4 of 4: uroporphyrinogen decarboxylase (EC 4.1.1.37). Genes: hemE (BKA15_000169, A0A7Y9I243)
  uroporphyrinogen III + 4 H(+) = coproporphyrinogen III + 4 CO2 [RHEA:19865]
